Sulfur metabolism in Elizabethkingia meningoseptica
Subsystem of 238.47 (emmamglass/ProbioticsAndWomensHealth), a genome-scale metabolic model of Elizabethkingia meningoseptica. It holds 5 reactions and 6 genes.
The model file names no subsystems; reactions are grouped by the subsystem or pathway that their identifiers have in BiGG, VMH, KEGG or MetaCyc, so a group may be only a fragment of its pathway.
Identifiers like emg:BBD33_01970 are KEGG genes, often of other species, which seem to stand in for this genome's matching genes.

reaction | equation | compartment | EC | gene rule | PMID
3'-Phospho-5'-Adenylyl Sulfate 3'-Phosphohydrolase | 3-phosphoadenylylsulfate + H2O => APS + Phosphate | cytosol | 3.1.3.7 | emg:BBD33_01970 | -
thiosulfate:cyanide sulfurtranserase | HCN + H2S2O3 <=> Thiocyanate + H+ + Sulfite | cytosol | 2.8.1.1 | salg:BS332_07535 or emg:BBD33_04710 | -
alkanesulfonate, reduced-FMN:oxygen oxidoreductase | Alkanesulfonate + O2 + FMNH2 <=> H2O + FMN + Sulfite + RCHO | cytosol | 1.14.14.5 | hoh:Hoch_2460 | -
Phosphoadenylyl-Sulfate Reductase (Thioredoxin) | 3-phosphoadenylylsulfate + trdrd <=> Adenosine 3-5-bisphosphate + H+ + Sulfite + trdox | cytosol | 1.8.4.8 | emg:BBD33_07045 | -
thiosulfate:6-decylubiquinone oxidoreductase | Decylubiquinone + 2 H2S2O3 <=> Decylubiquinol + Tetrathionate | cytosol | 1.8.5.2 | een:BBD30_16685 | -

Genes: emg:BBD33_01970, salg:BS332_07535, emg:BBD33_04710, hoh:Hoch_2460, een:BBD30_16685, emg:BBD33_07045